EMBL GEMs Peptoniphilus urinimassiliensis Marseille P3195: Methylglyoxal Metabolism
Organism: Peptoniphilus urinimassiliensis Marseille P3195
5 reactions and 4 genes.
The model file names no subsystems; reactions are grouped by the subsystem or pathway that their identifiers have in BiGG, VMH, KEGG or MetaCyc, so a group may be only a fragment of its pathway.

1. Methylglyoxal synthase (MGSA), EC 4.2.3.3
   Dihydroxyacetone phosphate -> Methylglyoxal + Phosphate  (cytosol)
   Genes: none (spontaneous)

2. Aldose reductase (methylglyoxal) (ALR2), EC 1.1.1.-
   H+ + Methylglyoxal + NADPH -> Acetol + NADP+  (cytosol)
   Genes: WP_077075297.1

3. L-Lactaldehyde:NADP+ 1-oxidoreductase (LALDO3), EC 1.2.1.49
   H+ + Methylglyoxal + NADPH -> L-Lactaldehyde + NADP+  (cytosol)

4. Lactoylglutathione lyase (LGTHL), EC 4.4.1.5
   Reduced glutathione + Methylglyoxal -> (R)-S-Lactoylglutathione  (cytosol)
   Genes: WP_077075629.1

5. Hydroxyacylglutathione hydrolase (GLYOX), EC 3.1.2.6
   H2O + (R)-S-Lactoylglutathione -> Reduced glutathione + H+ + D-Lactate  (cytosol)
   Genes: WP_077075146.1 or WP_077075541.1

Genes: WP_077075297.1, WP_077075146.1, WP_077075541.1, WP_077075629.1